One subsystem of EMBL GEMs Janibacter melonis CD11 4, a genome-scale metabolic model of Janibacter melonis CD11 4: 18 reactions and 14 genes.
The model file names no subsystems; reactions are grouped by the subsystem or pathway that their identifiers have in BiGG, VMH, KEGG or MetaCyc, so a group may be only a fragment of its pathway.

1. Homoserine O trans acetylase, EC 2.3.1.31
   Acetyl-CoA + L-Homoserine ⇌ CoA + O Acetyl L homoserine  (cytosol)
   Genes: WP_083968773.1

2. O acetylhomoserine  thiol  lyase, EC 2.5.1.49
   Hydrogen sulfide + O Acetyl L homoserine → Acetate + H+ + L-Homocysteine  (cytosol)

3. Adenosylhomocysteinase, EC 3.3.1.1
   S-Adenosyl-L-homocysteine + H2O ⇌ Adenosine + L-Homocysteine  (cytosol)
   Genes: WP_068273525.1

4. Cystathionine beta synthase, EC 4.2.1.22
   L-Homocysteine + L-Serine → L-Cystathionine + H2O  (cytosol)
   Genes: WP_068273204.1

5. Cystathionine b-lyase, EC 4.4.1.8
   L-Cystathionine + H2O → L-Homocysteine + Ammonium + Pyruvate  (cytosol)
   Genes: WP_068274993.1 or WP_068275692.1

6. Homocysteine S-methyltransferase, EC 2.1.1.10
   S-Adenosyl-L-methionine + L-Homocysteine → S-Adenosyl-L-homocysteine + H+ + L-Methionine  (cytosol)
   Genes: WP_068273126.1

7. S-adenosylhomocysteine nucleosidase, EC 3.2.2.9
   S-Adenosyl-L-homocysteine + H2O → Adenine + S-Ribosyl-L-homocysteine  (cytosol)
   Genes: WP_068270274.1

8. Cytosine 5 methyltransferase, EC 2.1.1.37
   S-Adenosyl-L-methionine + Cytosine ⇌ S-Adenosyl-L-homocysteine + H+ + 5-Methylcytosine  (cytosol)

9. Methionine adenosyltransferase, EC 2.5.1.6
   ATP + H2O + L-Methionine → S-Adenosyl-L-methionine + Phosphate + Diphosphate  (cytosol)
   Genes: WP_068276176.1

10. Methionine oxidation (spontaneous)
   Hydrogen peroxide + L-Methionine → H2O + L-Methionine Sulfoxide  (cytosol)
   Genes: none (spontaneous)

11. L-methionine-S-oxide reductase, EC 1.8.4.14
   L-Methionine Sulfoxide + Reduced thioredoxin → H2O + L-Methionine + Oxidized thioredoxin  (cytosol)
   Genes: (trxA [WP_068270866_1] and WP_068273220.1) or (trxA [WP_068272517_1] and WP_068273220.1)

12. Methionine oxidation 2 (spontaneous)
   Hydrogen peroxide + L-Methionine → H2O + L-methionine-R-sulfoxide  (cytosol)
   Genes: none (spontaneous)

13. L-methionine-R-sulfoxide reductase, EC 1.8.4.14
   L-methionine-R-sulfoxide + Reduced thioredoxin → H2O + L-Methionine + Oxidized thioredoxin  (cytosol)
   Genes: WP_068276553.1

14. Methionine synthase, EC 2.1.1.13
   5-Methyltetrahydrofolate + L-Homocysteine → H+ + L-Methionine + 5,6,7,8-Tetrahydrofolate  (cytosol)
   Genes: WP_083968857.1

15. METS, EC 2.1.1.13
   5-Methyltetrahydrofolate + L-Homocysteine → L-Methionine + 5,6,7,8-Tetrahydrofolate  (cytosol)
   Genes: WP_083968857.1

16. Homoserine O-succinyltransferase, EC 2.3.1.46
   L-Homoserine + Succinyl-CoA → CoA + O-Succinyl-L-homoserine  (cytosol)

17. O-succinylhomoserine lyase (L-cysteine), EC 2.5.1.48
   L-Cysteine + O-Succinyl-L-homoserine → L-Cystathionine + H+ + Succinate  (cytosol)
   Genes: WP_068273206.1 and WP_068274099.1

18. O succinylhomoserine lyase  elimination   reversible, EC 4.2.99.9
   H2O + O-Succinyl-L-homoserine → 2-Oxobutanoate + H+ + Ammonium + Succinate  (cytosol)
   Genes: WP_068273206.1 and WP_068274099.1

Subsystem: Methionine Metabolism